Organism: Erythrocercus mccallii. Proteins placed by automatic annotation (unreviewed entries).

Member: trimethyllysine dioxygenase (EC 1.14.11.8). Genes: Tmlhe (ERYMCC_R08373, A0A7K5PZ36)
  N(6),N(6),N(6)-trimethyl-L-lysine + 2-oxoglutarate + O2 = (3S)-3-hydroxy-N(6),N(6),N(6)-trimethyl-L-lysine + succinate + CO2 [RHEA:14181]

Pathway: carnitine biosynthesis (amine and polyamine biosynthesis) in Erythrocercus mccallii.
